# RNA processing > organelle machinery > RNA modification > C-to-U RNA editing > PPR-type RNA editing factor activities > RNA editing factor (GRS1/EMP9)

Organism: Triticum dicoccoides
Source: MapMan bin assignment (PLAZA 5.0)

Genes assigned to this bin (2):
- LOC119360621 (pentatricopeptide repeat-containing protein At4g32430, mitochondrial)
- TRIDC2AG014000

Identifier: 16.11.3.3.4.37
Parent bin: RNA processing > organelle machinery > RNA modification > C-to-U RNA editing > PPR-type RNA editing factor activities
